# Monobactam biosynthesis - Clostridium cochlearium
KEGG pathway ccoh00261
Organism: Clostridium cochlearium (Prokaryotes > Bacteria > Clostridia > Clostridium)
Derived from the reference map by orthology, which does not show that the pathway is active here.
Class: Metabolism > Biosynthesis of other secondary metabolites

[Reactions]
L-Aspartate => 4-Phospho-L-aspartate. ATP + L-Aspartate <=> ADP + 4-Phospho-L-aspartate (R00480, EC 2.7.2.4). Catalysed by aspartate kinase: lysC_1 (SAMEA4530647_1103), lysC_2 (SAMEA4530647_2026).
Pyruvate + L-Aspartate 4-semialdehyde => (2S,4S)-4-Hydroxy-2,3,4,5-tetrahydrodipicolinate. L-Aspartate 4-semialdehyde + Pyruvate <=> (2S,4S)-4-Hydroxy-2,3,4,5-tetrahydrodipicolinate + H2O (R10147, EC 4.3.3.7). Catalysed by 4-hydroxy-tetrahydrodipicolinate synthase: dapA (SAMEA4530647_1967).
(2S,4S)-4-Hydroxy-2,3,4,5-tetrahydrodipicolinate => 2,3,4,5-Tetrahydrodipicolinate. 2,3,4,5-Tetrahydrodipicolinate + NAD+ + H2O <=> (2S,4S)-4-Hydroxy-2,3,4,5-tetrahydrodipicolinate + NADH + H+ (R04198, EC 1.17.1.8). Catalysed by 4-hydroxy-tetrahydrodipicolinate reductase: dapB (SAMEA4530647_1968).
(2S,4S)-4-Hydroxy-2,3,4,5-tetrahydrodipicolinate => 2,3,4,5-Tetrahydrodipicolinate. 2,3,4,5-Tetrahydrodipicolinate + NADP+ + H2O <=> (2S,4S)-4-Hydroxy-2,3,4,5-tetrahydrodipicolinate + NADPH + H+ (R04199, EC 1.17.1.8). Catalysed by 4-hydroxy-tetrahydrodipicolinate reductase: dapB.

[Other genes on the map]
asd (SAMEA4530647_1966): aspartate-semialdehyde dehydrogenase [K00133; EC 1.2.1.11]
